FAD biosynthesis in Aeromonas hydrophila subsp. hydrophila ATCC 7966

Class: Cofactor biosynthesis. Proteins placed by automatic annotation (unreviewed entries).

Sub-pathway: FAD from FMN
Step 1 of 1: FAD synthase (EC 2.7.7.2); riboflavin kinase (EC 2.7.1.26). Genes: ribF (AHA_0681, A0KG38)
  FMN + ATP + H(+) = FAD + diphosphate [RHEA:17237]
  riboflavin + ATP = FMN + ADP + H(+) [RHEA:14357]
